COPG2: predicted functional interactions
Reactome functional interaction network. Organism: Homo sapiens.

COPG2 has a predicted functional interaction (classifier score) with AP1B1 (0.89), AP1G1 (0.89), ARF3 (0.95), ARF5 (0.92), ARL14 (0.88), COPG1 (0.96), ERGIC2 (0.93), GOLPH3 (0.92), GOLPH3L (0.92), RAB6A (0.90), SCYL1 (0.89), XPO1 (0.88).